CDP-diacylglycerol biosynthesis in Lachnospira multipara

Class: Phospholipid metabolism. Proteins placed by automatic annotation (unreviewed entries).

Sub-pathway: CDP-diacylglycerol from sn-glycerol 3-phosphate
Step 3 of 3: phosphatidate cytidylyltransferase (EC 2.7.7.41). Genes: SAMN05216537_1086 (A0A1H5UNS7)
  a 1,2-diacyl-sn-glycero-3-phosphate + CTP + H(+) = a CDP-1,2-diacyl-sn-glycerol + diphosphate [RHEA:16229]
